Novobiocin biosynthesis - Candidatus Nanohalovita haloferacivicina
KEGG pathway nhf00401
Organism: Candidatus Nanohalovita haloferacivicina (Prokaryotes > Archaea > Nanohalarchaeota > Nanohalovita)
Projected from a reference pathway through KEGG orthologs, so not all of it need apply to this organism.
Only part of this genome's gene assignments is listed here.
Class: Metabolism > Biosynthesis of other secondary metabolites

Reactions:
* L-Tyrosine <=> 3-(4-Hydroxyphenyl)pyruvate. L-Tyrosine + 2-Oxoglutarate <=> 3-(4-Hydroxyphenyl)pyruvate + L-Glutamate (R00734, EC 2.6.1.1). Catalysed by aspartate aminotransferase: aspB (HBNXNv_0068).
